Organism: Pollutimonas subterranea. Proteins placed by automatic annotation (unreviewed entries).

Sub-pathway: prephenate from chorismate
Step 1 of 1: chorismate mutase (EC 5.4.99.5); prephenate dehydratase (EC 4.2.1.51). Genes: CR159_14590 (A0A2N4U2L6)
  chorismate = prephenate [RHEA:13897]
  prephenate + H(+) = 3-phenylpyruvate + CO2 + H2O [RHEA:21648]

Pathway: prephenate biosynthesis (metabolic intermediate biosynthesis) in Pollutimonas subterranea.
